Ubiquinone and other terpenoid-quinone biosynthesis in Photorhabdus luminescens H1 H1 C1
Subsystem of AGORA2 Photorhabdus luminescens H1 H1 C1, a genome-scale metabolic model of Photorhabdus luminescens H1 H1 C1, version 2.01. It holds 22 reactions and 13 genes.
Reactions are grouped by the subsystem they have in other AGORA2 strains.

reaction | equation | compartment | EC | gene rule | PMID
oxidoreductase | 2-Octaprenyl-3-methyl-6-methoxy-1,4-benzoquinone + NADPH + O2 → H2O + NADP+ + 2-Octaprenyl-3-methyl-5-hydroxy-6-methoxy-1,4-benzoquinone | cytoplasm | 1.14.13.- | C6H66_RS15950 | -
3-demethylubiquinone-9 3-o-methyltransferase | S-Adenosyl-L-methionine + 2-Octaprenyl-3-methyl-5-hydroxy-6-methoxy-1,4-benzoquinone ⇌ S-Adenosyl-L-homocysteine + Ubiquinone-8 | cytoplasm | 2.1.1.64 | C6H66_RS08885 | -
Chorismate pyruvate lyase | chorismate → 4-hydroxybenzoate + Pyruvate | cytoplasm | 4.1.3.40 | C6H66_RS01025 | -
Hydroxybenzoate octaprenyltransferase | 4-hydroxybenzoate + all-trans-Octaprenyl diphosphate → 3-Octaprenyl-4-hydroxybenzoate + Diphosphate | cytoplasm | 2.5.1.39 | C6H66_RS01030 | -
Octaprenyl-hydroxybenzoate decarboxylase | 3-Octaprenyl-4-hydroxybenzoate + H+ → 2-Octaprenylphenol + CO2 | cytoplasm | 4.1.1.- | C6H66_RS04305 or C6H66_RS19175 | -
R04987 | 2-Octaprenylphenol + H+ + NADPH + O2 → 2-Octaprenyl-6-hydroxyphenol + H2O + NADP+ | cytoplasm | 1.14.13.- | C6H66_RS04275 | -
2-octaprenyl-6-hydroxyphenol methylase | 2-Octaprenyl-6-hydroxyphenol + S-Adenosyl-L-methionine → 2-Octaprenyl-6-methoxyphenol + S-Adenosyl-L-homocysteine + H+ | cytoplasm | 2.1.1.222, 2.1.1.64 | C6H66_RS08885 | -
2-octaprenyl-6-methoxyphenol hydroxylase | 2-Octaprenyl-6-methoxyphenol + O2 → 2-Octaprenyl-6-methoxy-1,4-benzoquinone + H2O | cytoplasm | 1.14.13.- | C6H66_RS17700 | -
2-octaprenyl-6-methoxyphenol hydroxylase (anaerobic) | 2-Octaprenyl-6-methoxyphenol + 2 ATP + 3 H2O + NAD+ → 2-Octaprenyl-6-methoxy-1,4-benzoquinol + 2 ADP + 3 H+ + NADH + 2 phosphate | cytoplasm | 1.14.13.- | - | -
2-Octaprenyl-6-methoxy-benzoquinol methylase | 2-Octaprenyl-6-methoxy-1,4-benzoquinol + S-Adenosyl-L-methionine → 2-Octaprenyl-3-methyl-6-methoxy- 1,4-benzoquinol + S-Adenosyl-L-homocysteine + H+ | cytoplasm | 2.1.1.201 | - | -
2-Octaprenyl-3-methyl-6-methoxy-1,4-benzoquinol hydroxylase (anaerobic) | 2-Octaprenyl-3-methyl-6-methoxy- 1,4-benzoquinol + 2 ATP + 3 H2O + NAD+ → 2-Octaprenyl-3-methyl-5-hydroxy-6-methoxy-1,4-benzoquinol + 2 ADP + 3 H+ + NADH + 2 phosphate | cytoplasm | 1.14.13.- | - | -
3-Dimethylubiquinonol 3-methyltransferase | 2-Octaprenyl-3-methyl-5-hydroxy-6-methoxy-1,4-benzoquinol + S-Adenosyl-L-methionine → S-Adenosyl-L-homocysteine + H+ + Ubiquinol-8 | cytoplasm | 2.1.1.64 | - | -
2-Octaprenylphenol hydroxylase (anaerobic) | 2-Octaprenylphenol + 2 ATP + 3 H2O + NAD+ → 2-Octaprenyl-6-hydroxyphenol + 2 ADP + 3 H+ + NADH + 2 phosphate | cytoplasm | - | - | -
isochorismate synthase | chorismate ⇌ Isochorismate | cytoplasm | 5.4.99.6 | - | -
2-succinyl-5-enolpyruvyl-6-hydroxy-3-cyclohexene-1-carboxylic-acid synthase | 2-Oxoglutarate + H+ + Isochorismate → 2-Succinyl-5-enolpyruvyl-6-hydroxy-3-cyclohexene-1-carboxylate + CO2 | cytoplasm | 2.2.1.9 | C6H66_RS08825 | -
2-succinyl-6-hydroxy-2,4-cyclohexadiene-1-carboxylate synthase | 2-Succinyl-5-enolpyruvyl-6-hydroxy-3-cyclohexene-1-carboxylate → 2-Succinyl-6-hydroxy-2,4-cyclohexadiene-1-carboxylate + Pyruvate | cytoplasm | 4.2.99.20 | C6H66_RS08830 | -
O-succinylbenzoate-CoA synthase | 2-Succinyl-6-hydroxy-2,4-cyclohexadiene-1-carboxylate → H2O + o-Succinylbenzoate | cytoplasm | 4.2.1.- | C6H66_RS08840 | -
o-succinylbenzoate-CoA ligase | ATP + CoA + o-Succinylbenzoate → AMP + Diphosphate + O-Succinylbenzoyl-CoA | cytoplasm | 6.2.1.26 | C6H66_RS08845 | -
1,4-dihydroxy-2-naphthoyl-CoA synthase | H+ + O-Succinylbenzoyl-CoA → 1,4-Dihydroxy-2-naphthoyl-CoA + H2O | cytoplasm | - | C6H66_RS08835 | -
naphthoate synthase | O-Succinylbenzoyl-CoA → CoA + 1,4-Dihydroxy-2-naphthoate | cytoplasm | 4.1.3.36 | C6H66_RS08835 | -
1,4-dihydroxy-2-naphthoate octaprenyltransferase | 1,4-Dihydroxy-2-naphthoate + H+ + all-trans-Octaprenyl diphosphate → 2-Demethylmenaquinol 8 + CO2 + Diphosphate | cytoplasm | 2.5.1.74 | - | -
S-adenosylmethione:2-demthylmenaquinole methyltransferase (menaquinone 8) | 2-Demethylmenaquinol 8 + S-Adenosyl-L-methionine → S-Adenosyl-L-homocysteine + H+ + Menaquinol 8 | cytoplasm | 2.1.1.163 | - | -